Organism: Fonticella tunisiensis. Proteins placed by automatic annotation (unreviewed entries).

Sub-pathway: D-glyceraldehyde 3-phosphate and glycerone phosphate from D-tagatose 6-phosphate
Step 1 of 2: tagatose-6-phosphate kinase (EC 2.7.1.144). Genes: EDD71_101112 (A0A4V3ETS2)
  D-tagatofuranose 6-phosphate + ATP = D-tagatofuranose 1,6-bisphosphate + ADP + H(+) [RHEA:12420]

Pathway: D-tagatose 6-phosphate degradation (carbohydrate metabolism) in Fonticella tunisiensis.
